L-Nδ-acetylornithine biosynthesis

Organism: Brassica rapa FPsc
Source: Brapa_fpscCyc enzyme list, placed on PMN pathways by enzyme name (computationally predicted pathway/genome database)

Identifier: PWY-6922
Synonyms: L-N5-acetylornithine biosynthesis; Nδ-acetyl-L-ornithine biosynthesis; L-N-delta-acetylornithine biosynthesis; L-N-delta-acetylornithine biosynthesis; Nδ-acetyl-L-ornithine biosynthesis; L-N5-acetylornithine biosynthesis
Pathway class: L-Ornithine Biosynthesis
Evidence in the reference record: experimental
References: PMID 21917546

Summary (from the reference record of this pathway):
General Background Plants produce a number of non-standard amino acids that are not incorporated into proteins, including L-Nδ-acetylornithine [PMID 11354600, 12720365, 21917546]. Although some of these amino acids participate in primary metabolism, others may play a role in plant defense by directly causing harm to the attacking pathogen or herbivore or by making nitrogen less available to it (see refs in [PMID 21917546]). Elevated levels of L-Nδ-acetylornithine are produced in response to attack by several different insects, as well as the volatile phytohormone methyl jasmonate (MeJA) in Arabidopsis, and this compound can be detected in phloem exudates. L-Nδ-acetylornithine appears to act as a defense compound against phloem-feeding herbivores in Arabidopsis thaliana col where its effects may be both direct and indirect [PMID 21917546]. L-Nδ-acetylornithine has been detected in a number of different plants, including 25 ecotypes of Arabidopsis thaliana col. Within its larger taxonomic family, the Brassicaceae, this compound was also detected in Arabidopsis shokei, Arabidopsis suecica, Capsella rubella and Boechera stricta but it was not found in at least nine other related species that were tested including Brassica oleracea, Camelina sativa, and Thellungiella salsuginea [PMID 21917546]. However, L-Nδ-acetylornithine has been reported to exist in a number of other non-Brassicaceae plant species including Corydalis ochotensis, Asplenium nidus, Bistorta bistortoides and in the seeds of legumes such as Medicago truncatula, but its presence in other species, including several grasses, remains controversial [PMID 11809451, 21917546]. Outside of plants, L-Nδ-acetylornithine has been detected in mushrooms and in sea cucumber, but it is unclear how this non-standard amino acid is produced in these organisms. About This Pathway L-Nδ-acetylornithine can be produced from at least three different amino acids, namely, proline, arginine, and glutamate, based on radiotracer studies. It is likely that these are first transformed into the non-standard amino acid L-ornithine before they are acetylated by NATA1 [PMID 21917546]. Up-regulation of the flux through this pathway in Arabidopsis thaliana col appears to be regulated, at least in part, through changes in NATA1 transcript levels since stimuli such as MeJA and insect herbivory appear to cause increased levels of NATA1 expression followed by increased levels of L-Nδ-acetylornithine. There is evidence that L-Nδ-acetylornithine must also be broken down in Arabidopsis, but the catabolic pathway has not been uncovered to date [PMID 21917546].

Steps:
1. L-glutamate + ATP => γ-L-glutamyl 5-phosphate + ADP (EC 2.7.2.11; GLUTKIN-RXN)
   enzyme: glutamate 5-kinase, encoded by Brara.I03811, Brara.D00386, Brara.C02032, Brara.E00599, Brara.D02414
2. γ-L-glutamyl 5-phosphate + NADPH + H+ => L-glutamate 5-semialdehyde + phosphate + NADP+ (EC 1.2.1.41; GLUTSEMIALDEHYDROG-RXN)
   enzyme: glutamate-5-semialdehyde dehydrogenase, encoded by Brara.I03811, Brara.D00386, Brara.C02032, Brara.E00599, Brara.D02414
3. an electron-transfer quinone + L-proline [in] => an electron-transfer quinol + H+ [in] + (S)-1-pyrroline-5-carboxylate [in] (EC 1.5.5.2; RXN-14903; location: inner membrane (sensu Gram-negative Bacteria))
   enzyme: proline dehydrogenase, encoded by Brara.I00357, Brara.D00916, Brara.F03058, Brara.B03407
4. H+ + H2O + (S)-1-pyrroline-5-carboxylate <=> L-glutamate 5-semialdehyde (SPONTPRO-RXN; spontaneous)
5. L-glutamate + L-glutamate 5-semialdehyde => L-ornithine + 2-oxoglutarate (EC 2.6.1.13; ORNITHINE-GLU-AMINOTRANSFERASE-RXN)
   enzyme: ornithine aminotransferase, encoded by Brara.F03637, Brara.I01922
   follows step 2
6. H2O + L-arginine => urea + L-ornithine (EC 3.5.3.1; ARGINASE-RXN)
   enzyme: arginase, encoded by Brara.C02579
7. L-ornithine => L-Nδ-acetylornithine (EC 2.3.1; RXN-12667)
   no enzyme is linked to this step in the database
   follows step 5

Genes (12): Brara.I03811, Brara.D00386, Brara.C02032, Brara.E00599, Brara.D02414, Brara.I00357, Brara.D00916, Brara.F03058, Brara.B03407, Brara.F03637, Brara.I01922, Brara.C02579
